One subsystem of EMBL GEMs Ruegeria mobilis F1926, a genome-scale metabolic model of Ruegeria mobilis F1926: 6 reactions and 8 genes.
The model file names no subsystems; reactions are grouped by the subsystem or pathway that their identifiers have in BiGG, VMH, KEGG or MetaCyc, so a group may be only a fragment of its pathway.

- 3-(4-Hydroxyphenyl)pyruvate + O2 => CO2 + Homogentisate in the cytosol. 4 Hydroxyphenylpyruvateoxygen oxidoreductase (EC 1.13.11.27), encoded by hppD.
- O2 + Homogentisate => H+ + 4 Maleylacetoacetate in the cytosol. Homogentisateoxygen 1 2 oxidoreductase  decyclizing (EC 1.13.11.5), encoded by hmgA.
- 4 Maleylacetoacetate => 4 Fumarylacetoacetate in the cytosol. Maleylacetoacetate isomerase (EC 5.2.1.2), encoded by maiA.
- H2O + 4 Fumarylacetoacetate => Acetoacetate + Fumarate + H+ in the cytosol. Fumarylacetoacetase (EC 3.7.1.2), encoded by fahA.
- 2-Hydroxyhepta-2-4-dienedioate <=> 2-Oxohept-3-ene-1,7-dioate in the cytosol. 2-hydroxyhepta-2,4-diene-1,7-dioate isomerase, encoded by K529_RS17010 or K529_RS01890 or K529_RS17835.
- H2O + 2-Oxohept-3-ene-1,7-dioate => 2,4-Dihydroxyhept-2-enedioate in the cytosol. 2-oxo-hept-3-ene-1,7-dioate hydratase (EC 4.2.1.-), encoded by hpaH.

Subsystem: Tyrosine metabolism